PlantSEED subsystem: Acetyl-CoA biosynthesis

Organism: Sorghum bicolor. PlantSEED functional roles with their genes and reactions; genes were assigned by protein similarity to curated Arabidopsis enzymes.

ATP-citrate (pro-S-)-lyase, subunit 1 (EC 2.3.3.8)
  genes: Sobic.005G222200, Sobic.008G132700
  ATP + CoA + Citrate <=> ADP + Phosphate + Acetyl-CoA + Oxaloacetate
ATP-citrate (pro-S-)-lyase, subunit 2 (EC 2.3.3.8)
  genes: Sobic.003G143700
  ATP + CoA + Citrate <=> ADP + Phosphate + Acetyl-CoA + Oxaloacetate
Dihydrolipoamide acetyltransferase component of pyruvate dehydrogenase complex (EC 2.3.1.12)
  genes: Sobic.001G047600, Sobic.002G197500, Sobic.004G093600, Sobic.007G134800, Sobic.008G059900
  NAD + CoA + Pyruvate <=> NADH + CO2 + Acetyl-CoA
Dihydrolipoamide dehydrogenase of pyruvate dehydrogenase complex (EC 1.8.1.4)
  genes: Sobic.003G152900, Sobic.003G155300, Sobic.009G052200, Sobic.009G054600
  NAD + CoA + Pyruvate <=> NADH + CO2 + Acetyl-CoA
Pyruvate dehydrogenase E1 component alpha subunit (EC 1.2.4.1)
  genes: Sobic.004G244000, Sobic.006G011200, Sobic.010G101300
  NAD + CoA + Pyruvate <=> NADH + CO2 + Acetyl-CoA
Pyruvate dehydrogenase E1 component beta subunit (EC 1.2.4.1)
  genes: Sobic.001G155500, Sobic.002G259700, Sobic.007G190100, Sobic.008G173000
  NAD + CoA + Pyruvate <=> NADH + CO2 + Acetyl-CoA
Acetyl-coenzyme A synthetase (EC 6.2.1.1)
  genes: Sobic.004G161900, Sobic.006G064600
  ATP + CoA + Acetate <=> PPi + AMP + Acetyl-CoA
L-lactate dehydrogenase (EC 1.1.1.27)
  genes: Sobic.004G004400, Sobic.004G004500
  NAD + L-Lactate <=> NADH + Pyruvate + H+
Pyruvate decarboxylase (EC 4.1.1.1)
  genes: Sobic.001G405500
  Pyruvate + H+ => CO2 + Acetaldehyde
Aldehyde dehydrogenase (EC 1.2.1.3)
  genes: Sobic.002G215700, Sobic.004G250900, Sobic.004G300800, Sobic.005G064800, Sobic.006G163300, Sobic.008G057500, Sobic.010G113000
  H2O + NAD + Acetaldehyde => NADH + Acetate + 2 H+
Alcohol dehydrogenase (EC 1.1.1.1)
  genes: Sobic.001G097600, Sobic.002G195400, Sobic.002G195600, Sobic.002G195700, Sobic.004G071000, Sobic.005G103300, Sobic.005G103500, Sobic.006G211900, Sobic.007G076000, Sobic.010G071800, Sobic.010G071900, Sobic.010G072000, Sobic.010G072100, Sobic.010G072200
  NAD + Ethanol <=> NADH + H+ + Acetaldehyde
Acetolactate synthase large subunit (EC 2.2.1.6)
  genes: Sobic.004G155800
  2 Pyruvate + H+ => CO2 + (S)-2-Acetolactate
  Pyruvate + H+ + 2-Oxobutyrate => CO2 + 2-Aceto-2-hydroxybutanoate
Acetolactate synthase small subunit (EC 2.2.1.6)
  genes: Sobic.004G210000, Sobic.005G082200
  2 Pyruvate + H+ => CO2 + (S)-2-Acetolactate
  Pyruvate + H+ + 2-Oxobutyrate => CO2 + 2-Aceto-2-hydroxybutanoate

Class: Central Carbon

MetaCyc pathways covered: acetyl-CoA biosynthesis III (from citrate); pyruvate fermentation to lactate; pyruvate fermentation to ethanol II